LGALS3
Organism: Ovis aries

Receptors in cell-cell communication lists:
CDH5: listed by ConnectomeDB2025; inferred from the human pair; PMID 28364041
ENG: listed by ConnectomeDB2025; inferred from the human pair; PMID 31540324
ENSOARG00020008683: listed by ConnectomeDB2025; inferred from the human pair; PMID 28731466
IL13RA2: listed by ConnectomeDB2025; inferred from the human pair; PMID 29427412
ITGB1 (Integrin beta-1): listed by ConnectomeDB2025; inferred from the human pair; PMID 38793619
ITGB3: listed by ConnectomeDB2025; inferred from the human pair; PMID 28893801
ITGB4: listed by ConnectomeDB2025; inferred from the human pair; PMID 29549127
LAG3: listed by ConnectomeDB2025; inferred from the human pair; PMID 25691328
MCAM: listed by ConnectomeDB2025; inferred from the human pair; PMID 28364041
MERTK: listed by ConnectomeDB2025; inferred from the human pair; PMID 35711472
PECAM1: listed by ConnectomeDB2025; inferred from the human pair; PMID 28364041
TYRO3: listed by ConnectomeDB2025; inferred from the human pair; PMID 32664510